Type X secretion system in Terribacillus goriensis MP602

Genome GCF_000725365.1 (Bacilli); 1 of 6 orthologous groups present.

- ChiX, Type X secretion system peptidoglycan hydrolase component ChiX (COG6078): GZ22_RS00965 (WP_084160793.1, 160 aa)
Not found in this genome: ChiW (COG6077), ChiY (COG6079), ChiZ (COG6080), LydA (COG6081), ZliS (COG3926)
